A KEGG organism pathway
Organism: Nocardioides faecalis (Prokaryotes > Bacteria > Actinomycetota > Nocardioides)
Genes are placed on KEGG's reference pathway by orthology. The organism may not use every step.

## Interactions and regulation (reference wiring, genes placed by orthology)
Key: -> activation, -| inhibition, => induced expression, =| repressed expression, --- binding, -+- dissociation, ..> indirect effect, -/- lost interaction, ... state change.
Orthophosphate is linked to KG111_06855 [phoR] (relation type not given)
Orthophosphate is linked to KG111_15300 [senX3] (relation type not given)
KG111_15300 [senX3] -> KG111_15305 [regX3] (phosphorylation)
KG111_15305 [regX3] => KG111_15795 [pstS]; KG111_15300 [senX3]
KG111_06510 [kdpE] => kdpA; kdpB; kdpC
KG111_08380 [desK] -> KG111_08375 [desR] (phosphorylation)
KG111_00595 [mprB] -> KG111_00600 [mprA] (phosphorylation)
KG111_00600 [mprA] => KG111_12525 [pepD]/KG111_14865 [pepD]
CO is linked to KG111_12080 [devS]/KG111_02910 [devS] (relation type not given)
KG111_12080 [devS]/KG111_02910 [devS] -> KG111_02915 [devR]/KG111_12075 [devR] (phosphorylation)
Nitric oxide is linked to KG111_12080 [devS]/KG111_02910 [devS] (relation type not given)
KG111_04210 [mtrB] -> KG111_04205 [mtrA] (phosphorylation)
KG111_04205 [mtrA] => dnaA
KG111_05285 [glnD] -> KG111_05280 [glnB]

## Genes
KG111_06855: HAMP domain-containing histidine kinase [K07636; EC 2.7.13.3]
KG111_15300: ATP-binding protein [K07768; EC 2.7.13.3]
KG111_15305: response regulator transcription factor [K07776]
KG111_15795: phosphate ABC transporter substrate-binding protein PstS [K02040]
KG111_06510: response regulator transcription factor [K07667]
kdpA (KG111_06530): potassium-transporting ATPase subunit KdpA [K01546]
kdpB (KG111_06525): potassium-transporting ATPase subunit KdpB [K01547; EC 7.2.2.6]
kdpC (KG111_06520): potassium-transporting ATPase subunit KdpC [K01548]
KG111_08780: COX15/CtaA family protein [K02259; EC 1.17.99.9]
KG111_00595: HAMP domain-containing histidine kinase [K07653; EC 2.7.13.3]
KG111_00600: response regulator transcription factor [K07669]
KG111_12525: trypsin-like peptidase domain-containing protein [K08372; EC 3.4.21.-]
KG111_14865: trypsin-like peptidase domain-containing protein [K08372; EC 3.4.21.-]
KG111_04210: HAMP domain-containing histidine kinase [K07654; EC 2.7.13.3]
KG111_04205: response regulator transcription factor [K07670]
dnaA (KG111_00005): chromosomal replication initiator protein DnaA [K02313]
KG111_04985: CoA ester lyase [K01644; EC 4.1.3.34]
KG111_16480: CoA ester lyase [K01644; EC 4.1.3.34]
KG111_11690: NADP-dependent malic enzyme [K00027; EC 1.1.1.38]
KG111_12945: NAD-dependent malic enzyme [K00027; EC 1.1.1.38]
KG111_03570: nitrate reductase subunit alpha [K00370; EC 1.7.5.1, 1.7.99.-]
narH (KG111_03575): nitrate reductase subunit beta [K00371; EC 1.7.5.1, 1.7.99.-]
narI (KG111_03585): respiratory nitrate reductase subunit gamma [K00374; EC 1.7.5.1, 1.7.99.-]
narJ (KG111_03580): nitrate reductase molybdenum cofactor assembly chaperone [K00373]
KG111_16455: sensor histidine kinase [K07675; EC 2.7.13.3]
KG111_16570: response regulator transcription factor [K07692]
KG111_08380: hypothetical protein [K07778; EC 2.7.13.3]
KG111_08375: response regulator transcription factor [K07693]
KG111_12080: GAF domain-containing protein [K07682; EC 2.7.13.3]
KG111_02910: GAF domain-containing protein [K07682; EC 2.7.13.3]
KG111_02915: response regulator transcription factor [K07695]
KG111_12075: response regulator transcription factor [K07695]
KG111_11090: Flp family type IVb pilin [K02651]
KG111_11095: hypothetical protein [K02651]
KG111_11055: hypothetical protein [K02279]
KG111_11060: AAA family ATPase [K02282]
KG111_11065: CpaF family protein [K02283; EC 7.4.2.8]
KG111_13540: CpaF family protein [K02283; EC 7.4.2.8]
KG111_00935: TadA family conjugal transfer-associated ATPase [K02283; EC 7.4.2.8]
KG111_13535: type II secretion system F family protein [K12510]
KG111_00940: type II secretion system F family protein [K12510]
KG111_11075: type II secretion system F family protein [K12511]
KG111_13530: type II secretion system F family protein [K12511]
KG111_02590: hypothetical protein [K27080]
KG111_05375: hypothetical protein [K27080]
KG111_05285: [protein-PII] uridylyltransferase [K00990; EC 2.7.7.59]
KG111_05280: P-II family nitrogen regulator [K04751]
KG111_06660: glutamine synthetase [K01915; EC 6.3.1.2]
glnA (KG111_07255): type I glutamate--ammonia ligase [K01915; EC 6.3.1.2]
KG111_07260: glutamine synthetase III [K01915; EC 6.3.1.2]
KG111_08370: acetyl-CoA C-acetyltransferase [K00626; EC 2.3.1.9]
KG111_08450: steroid 3-ketoacyl-CoA thiolase [K00626; EC 2.3.1.9]
KG111_08550: thiolase domain-containing protein [K00626; EC 2.3.1.9]
KG111_10255: acetyl-CoA C-acetyltransferase [K00626; EC 2.3.1.9]
KG111_11380: acetyl-CoA C-acetyltransferase [K00626; EC 2.3.1.9]
KG111_12900: acetyl-CoA C-acetyltransferase [K00626; EC 2.3.1.9]
KG111_16425: crotonase/enoyl-CoA hydratase family protein [K00626; EC 2.3.1.9]
KG111_00320: acetyl-CoA C-acetyltransferase [K00626; EC 2.3.1.9]
KG111_01130: hypothetical protein [K00626; EC 2.3.1.9]
KG111_15110: SpoIIE family protein phosphatase [K11354; EC 2.7.13.3]
KG111_01555: Crp/Fnr family transcriptional regulator [K10914]
glsA (KG111_06995): glutaminase A [K01425; EC 3.5.1.2]
KG111_07375: cytochrome ubiquinol oxidase subunit I [K00425; EC 7.1.1.7]
cydB (KG111_07370): cytochrome d ubiquinol oxidase subunit II [K00426; EC 7.1.1.7]
KG111_16785: low molecular weight phosphotyrosine protein phosphatase [K25307; EC 3.1.3.48]
KG111_03090: glycoside hydrolase family 6 protein [K01179; EC 3.2.1.4]
KG111_03135: glycoside hydrolase family 6 protein [K01179; EC 3.2.1.4]
KG111_03145: glycoside hydrolase family 6 protein [K01179; EC 3.2.1.4]
KG111_12950: glycoside hydrolase family 6 protein [K01179; EC 3.2.1.4]

The pathway described above: Two-component system - Nocardioides faecalis
KEGG pathway nfc02020
Class: Environmental Information Processing > Signal transduction

Two-component signal transduction systems enable bacteria to sense, respond, and adapt to changes in their environment or in their intracellular state. Each two-component system consists of a sensor protein-histidine kinase (HK) and a response regulator (RR). In the prototypical two-component pathway, the sensor HK phosphorylates its own conserved His residue in response to a signal(s) in the environment. Subsequently, the phosphoryl group of HK is transferred onto a specific Asp residue on the RR. The activated RR can then effect changes in cellular physiology, often by regulating gene expression. Two-component pathways thus often enable cells to sense and respond to stimuli by inducing changes in transcription.
